Pathway: Tyrosine metabolism - Pectobacterium punjabense
KEGG pathway ppuj00350
Organism: Pectobacterium punjabense (Prokaryotes > Bacteria > Enterobacteria > Pectobacterium)
The steps and any description are KEGG's general ones. This genome's genes are matched to them by orthology.
Class: Metabolism > Amino acid metabolism

[Reactions]
  L-Tyrosine <=> 3-(4-Hydroxyphenyl)pyruvate. L-Tyrosine + 2-Oxoglutarate <=> 3-(4-Hydroxyphenyl)pyruvate + L-Glutamate (R00734, EC 2.6.1.1, 2.6.1.57, 2.6.1.9). Catalysed by aspartate aminotransferase: E2566_09560; histidinol-phosphate aminotransferase: hisC (E2566_09350), E2566_10925; aromatic-amino-acid transaminase: E2566_17605.
  Succinate semialdehyde => Succinate. Succinate semialdehyde + NAD+ + H2O <=> Succinate + NADH + H+ (R00713, EC 1.2.1.16). Catalysed by succinate-semialdehyde dehydrogenase / glutarate-semialdehyde dehydrogenase: E2566_11715.
  Succinate semialdehyde => Succinate. Succinate semialdehyde + NADP+ + H2O <=> Succinate + NADPH + H+ (R00714, EC 1.2.1.16, 1.2.1.79). Catalysed by succinate-semialdehyde dehydrogenase / glutarate-semialdehyde dehydrogenase: E2566_11715.
  (R)-3-(4-Hydroxyphenyl)lactate <=> 3-(4-Hydroxyphenyl)pyruvate. (R)-3-(4-Hydroxyphenyl)lactate + NAD+ <=> 3-(4-Hydroxyphenyl)pyruvate + NADH + H+ (R03337, EC 1.1.1.237). Catalysed by hydroxycarboxylate dehydrogenase B: E2566_09885.
  (R)-3-(4-Hydroxyphenyl)lactate <=> 3-(4-Hydroxyphenyl)pyruvate. (R)-3-(4-Hydroxyphenyl)lactate + NADP+ <=> 3-(4-Hydroxyphenyl)pyruvate + NADPH + H+ (R03339, EC 1.1.1.237). Catalysed by hydroxycarboxylate dehydrogenase B: E2566_09885.
  3,4-Dihydroxyphenylethyleneglycol <=> 3,4-Dihydroxymandelaldehyde. 3,4-Dihydroxyphenylethyleneglycol + NAD+ <=> 3,4-Dihydroxymandelaldehyde + NADH + H+ (R04880, EC 1.1.1.1). Catalysed by S-(hydroxymethyl)glutathione dehydrogenase / alcohol dehydrogenase: E2566_08970; acetaldehyde dehydrogenase / alcohol dehydrogenase: adhE (E2566_10585); alcohol dehydrogenase, propanol-preferring: adhP (E2566_15420).
